# Cell wall organisation > pectin > rhamnogalacturonan I > modification and degradation > alpha-L-arabinofuranosidase activities

Organism: Arabidopsis thaliana
Source: MapMan bin assignment (MapMan store resource 532)

Cell wall organisation > pectin > rhamnogalacturonan I > modification and degradation > alpha-L-arabinofuranosidase activities > bifunctional alpha-L-arabinofuranosidase and beta-D-xylosidase (ASD) (2):
- ASD2 (alpha-L-arabinofuranosidase 2)
- ASD1 (alpha-L-arabinofuranosidase 1)

Cell wall organisation > pectin > rhamnogalacturonan I > modification and degradation > alpha-L-arabinofuranosidase activities > bifunctional alpha-L-arabinofuranosidase and beta-D-xylosidase (BXL) (8):
BXL3, BXL2, AT5G09700, XYL4, AT3G19620, BXL1, AT5G10560, AT1G78060

Identifier: 21.3.2.2.4
Parent bin: Cell wall organisation > pectin > rhamnogalacturonan I > modification and degradation
Child terms with annotated genes: Cell wall organisation > pectin > rhamnogalacturonan I > modification and degradation > alpha-L-arabinofuranosidase activities > bifunctional alpha-L-arabinofuranosidase and beta-D-xylosidase (ASD) (2); Cell wall organisation > pectin > rhamnogalacturonan I > modification and degradation > alpha-L-arabinofuranosidase activities > bifunctional alpha-L-arabinofuranosidase and beta-D-xylosidase (BXL) (8)
